# Pyruvate metabolism - Klebsiella variicola DSM 15968
KEGG pathway kvq00620
Organism: Klebsiella variicola DSM 15968 (Prokaryotes > Bacteria > Enterobacteria > Klebsiella)
Derived from the reference map by orthology, which does not show that the pathway is active here.
Class: Metabolism > Carbohydrate metabolism

## Pyruvate oxidation, pyruvate => acetyl-CoA (module M00307, complete in this genome)
1) Pyruvate + Thiamin diphosphate => 2-(alpha-Hydroxyethyl)thiamine diphosphate. Pyruvate + Thiamin diphosphate <=> 2-(alpha-Hydroxyethyl)thiamine diphosphate + CO2 (R00014, EC 1.2.4.1). Catalysed by pyruvate dehydrogenase E1 component: SP68_19055.
2) 2-(alpha-Hydroxyethyl)thiamine diphosphate + Enzyme N6-(lipoyl)lysine <=> [Dihydrolipoyllysine-residue acetyltransferase] S-acetyldihydrolipoyllysine + Thiamin diphosphate (R03270, EC 1.2.4.1). Catalysed by pyruvate dehydrogenase E1 component: SP68_19055.
3) [Dihydrolipoyllysine-residue acetyltransferase] S-acetyldihydrolipoyllysine <=> Acetyl-CoA + Enzyme N6-(dihydrolipoyl)lysine. Acetyl-CoA + Enzyme N6-(dihydrolipoyl)lysine <=> CoA + [Dihydrolipoyllysine-residue acetyltransferase] S-acetyldihydrolipoyllysine (R02569, EC 2.3.1.12). Catalysed by pyruvate dehydrogenase E2 component (dihydrolipoyllysine-residue acetyltransferase): aceF (SP68_19060), SP68_19800.
Alternative to steps 1-3: Pyruvate => Acetyl-CoA. Pyruvate + CoA + NAD+ <=> Acetyl-CoA + CO2 + NADH + H+ (R00209, EC 1.2.1.104). Catalysed by pyruvate dehydrogenase E1 component: SP68_19055; dihydrolipoyl dehydrogenase: SP68_19065, SP68_19795; pyruvate dehydrogenase E2 component (dihydrolipoyllysine-residue acetyltransferase): aceF, SP68_19800. Alternatively: 2 Reduced ferredoxin + Acetyl-CoA + CO2 + 2 H+ <=> 2 Oxidized ferredoxin + Pyruvate + CoA (R01196, EC 1.2.7.1). Catalysed by pyruvate-ferredoxin/flavodoxin oxidoreductase: SP68_00590, SP68_06260. Alternatively: Pyruvate + CoA + Oxidized flavodoxin <=> Acetyl-CoA + CO2 + Reduced flavodoxin (R10866, EC 1.2.8.1). Catalysed by pyruvate-ferredoxin/flavodoxin oxidoreductase: SP68_00590, SP68_06260.
4) Enzyme N6-(dihydrolipoyl)lysine <=> Enzyme N6-(lipoyl)lysine. Enzyme N6-(dihydrolipoyl)lysine + NAD+ <=> Enzyme N6-(lipoyl)lysine + NADH + H+ (R07618, EC 1.8.1.4). Catalysed by dihydrolipoyl dehydrogenase: SP68_19065, SP68_19795.

## Phosphate acetyltransferase-acetate kinase pathway, acetyl-CoA => acetate (module M00579, complete in this genome)
1) Acetyl-CoA <=> Acetyl phosphate. Acetyl-CoA + Orthophosphate <=> CoA + Acetyl phosphate (R00230, EC 2.3.1.8). Catalysed by phosphotransacetylase: SP68_08040; phosphate acetyltransferase: SP68_07490; putative phosphotransacetylase: SP68_17800.
2) Acetyl phosphate <=> Acetate. ATP + Acetate <=> ADP + Acetyl phosphate (R00315, EC 2.7.2.1). Catalysed by acetate kinase: SP68_07485.

## CAM (Crassulacean acid metabolism), dark (module M00168, complete in this genome)
1) Phosphoenolpyruvate + CO2 => Oxaloacetate. Orthophosphate + Oxaloacetate <=> H2O + Phosphoenolpyruvate + CO2 (R00345, EC 4.1.1.31). Catalysed by phosphoenolpyruvate carboxylase: SP68_15350.
2) Oxaloacetate <=> (S)-Malate. (S)-Malate + NAD+ <=> Oxaloacetate + NADH + H+ (R00342, EC 1.1.1.37). Catalysed by malate dehydrogenase: SP68_12375.

## Further reactions
(S)-Malate <=> Pyruvate + CO2. (S)-Malate + NADP+ <=> Pyruvate + CO2 + NADPH + H+ (R00216, EC 1.1.1.40). Catalysed by malate dehydrogenase (oxaloacetate-decarboxylating)(NADP+): SP68_08065.
Pyruvate <=> Phosphoenolpyruvate. ATP + Pyruvate + H2O <=> AMP + Phosphoenolpyruvate + Orthophosphate (R00199, EC 2.7.9.2). Catalysed by pyruvate, water dikinase: SP68_04430.
Phosphoenolpyruvate => Pyruvate. ATP + Pyruvate <=> ADP + Phosphoenolpyruvate (R00200, EC 2.7.1.40). Catalysed by pyruvate kinase: SP68_04295, SP68_05540.
Acetyl phosphate => Acetate. Acetyl phosphate + H2O <=> Acetate + Orthophosphate (R00317, EC 3.6.1.7). Catalysed by acylphosphatase: SP68_23505.
Acetyl-CoA + Formate <=> Pyruvate. Acetyl-CoA + Formate <=> CoA + Pyruvate (R00212, EC 2.3.1.54). Catalysed by formate C-acetyltransferase: SP68_05070, SP68_23220.
Acetate <=> Acetyl adenylate. ATP + Acetate <=> Diphosphate + Acetyl adenylate (R00316, EC 6.2.1.1). Catalysed by acetyl-CoA synthetase: SP68_16510.
Acetyl adenylate <=> Acetyl-CoA. Acetyl adenylate + CoA <=> AMP + Acetyl-CoA (R00236, EC 6.2.1.1). Catalysed by acetyl-CoA synthetase: SP68_16510.
Acetyl-CoA => Acetoacetyl-CoA. 2 Acetyl-CoA <=> CoA + Acetoacetyl-CoA (R00238, EC 2.3.1.9). Catalysed by acetyl-CoA C-acetyltransferase: SP68_00850, SP68_03875, SP68_10470.
Acetyl-CoA => (R)-2-Hydroxybutane-1,2,4-tricarboxylate. Acetyl-CoA + H2O + 2-Oxoglutarate <=> (R)-2-Hydroxybutane-1,2,4-tricarboxylate + CoA (R00271, EC 2.3.3.14). Catalysed by homocitrate synthase NifV: SP68_06315.
Acetyl-CoA => (S)-Malate. (S)-Malate + CoA <=> Acetyl-CoA + H2O + Glyoxylate (R00472, EC 2.3.3.9). Catalysed by malate synthase: SP68_16095.
(S)-Malate <=> Pyruvate. (S)-Malate + NAD+ <=> Pyruvate + CO2 + NADH + H+ (R00214, EC 1.1.1.38). Catalysed by malate dehydrogenase (oxaloacetate-decarboxylating): SP68_02785, SP68_05555.
Pyruvate => Acetate. Pyruvate + Ubiquinone + H2O <=> Acetate + Ubiquinol + CO2 (R03145, EC 1.2.5.1). Catalysed by pyruvate dehydrogenase (quinone): SP68_23085.
Acetyl-CoA => Malonyl-CoA. ATP + Acetyl-CoA + HCO3- <=> ADP + Orthophosphate + Malonyl-CoA (R00742, EC 6.4.1.2). Catalysed by acetyl-CoA carboxylase, biotin carboxylase subunit: SP68_12485; acetyl-CoA carboxylase carboxyl transferase subunit alpha: SP68_19460; acetyl-CoA carboxylase carboxyl transferase subunit beta: SP68_07580; acetyl-CoA carboxylase biotin carboxyl carrier protein: SP68_12480.
Acetyl-CoA => alpha-Isopropylmalate. alpha-Isopropylmalate + CoA <=> Acetyl-CoA + 3-Methyl-2-oxobutanoic acid + H2O (R01213, EC 2.3.3.13). Catalysed by 2-isopropylmalate synthase: SP68_09245, SP68_18865.
Pyruvate <=> (R)-Lactate. (R)-Lactate + Quinone <=> Pyruvate + Hydroquinone (R11591, EC 1.1.5.12). Catalysed by D-lactate dehydrogenase (quinone): SP68_06795.
(R)-Lactate <=> Pyruvate. (R)-Lactate + NAD+ <=> Pyruvate + NADH + H+ (R00704, EC 1.1.1.28). Catalysed by D-lactate dehydrogenase (quinone): SP68_06795; D-lactate dehydrogenase: SP68_00605.
Oxaloacetate <=> Phosphoenolpyruvate. ATP + Oxaloacetate <=> ADP + Phosphoenolpyruvate + CO2 (R00341, EC 4.1.1.49). Catalysed by phosphoenolpyruvate carboxykinase (ATP): SP68_05035, SP68_13010.
Phosphoenolpyruvate => Pyruvate. Nucleoside triphosphate + Pyruvate <=> NDP + Phosphoenolpyruvate (R02320, EC 2.7.1.40). Catalysed by pyruvate kinase: SP68_04295, SP68_05540.
Oxaloacetate => Pyruvate. Oxaloacetate + 2 Sodium cation <=> Pyruvate + CO2 + 2 Sodium cation (R12212, EC 7.2.4.2). Catalysed by oxaloacetate decarboxylase (Na+ extruding) subunit alpha: SP68_12340, SP68_18590; oxaloacetate decarboxylase (Na+ extruding) subunit gamma: SP68_12345, SP68_18595; carboxybiotin decarboxylase: SP68_12335, SP68_18585.
(S)-Malate <=> Fumarate. (S)-Malate <=> Fumarate + H2O (R01082, EC 4.2.1.2). Catalysed by fumarate hydratase D: SP68_04290; fumarate hydratase, class I: SP68_00985, SP68_01140; fumarate hydratase, class II: SP68_00990.
Fumarate => Succinate. Quinone + Succinate <=> Hydroquinone + Fumarate (R02164, EC 1.3.5.1). Catalysed by succinate dehydrogenase flavoprotein subunit: SP68_16870; succinate dehydrogenase iron-sulfur subunit: SP68_16865; succinate dehydrogenase subunit C: SP68_16860; succinate dehydrogenase subunit D: SP68_16855.
(S)-Malate <=> Oxaloacetate. (S)-Malate + FAD <=> Oxaloacetate + FADH2 (R01257, EC 1.1.5.4). Catalysed by malate dehydrogenase (quinone): SP68_01175, SP68_07200.
(S)-Lactate => Pyruvate. (S)-Lactate + 2 Ferricytochrome c <=> Pyruvate + 2 Ferrocytochrome c + 2 H+ (R00196, EC 1.1.2.3). Catalysed by L-lactate dehydrogenase (cytochrome): SP68_04345, lldD (SP68_13910).
(S)-Lactate <=> Pyruvate. (S)-Lactate + NAD+ <=> Pyruvate + NADH + H+ (R00703, EC 1.1.1.27). Catalysed by L-lactate dehydrogenase: SP68_01650.
Ethanol <=> Acetaldehyde. Ethanol + NADP+ <=> Acetaldehyde + NADPH + H+ (R00746, EC 1.1.1.2). Catalysed by alcohol/geraniol dehydrogenase (NADP+): SP68_17505; alcohol dehydrogenase (NADP+): SP68_14345.
Acetaldehyde <=> Acetyl-CoA. Acetaldehyde + CoA + NAD+ <=> Acetyl-CoA + NADH + H+ (R00228, EC 1.2.1.10). Catalysed by acetaldehyde dehydrogenase (acetylating): SP68_17830; aldehyde dehydrogenase: SP68_08025; acetaldehyde dehydrogenase / alcohol dehydrogenase: SP68_04630; acetaldehyde dehydrogenase: SP68_04220.
Acetaldehyde <=> Acetate. Acetaldehyde + NAD+ + H2O <=> Acetate + NADH + H+ (R00710, EC 1.2.1.3). Catalysed by aldehyde dehydrogenase (NAD+): SP68_08255.
Acetaldehyde <=> Acetate. Acetaldehyde + NADP+ + H2O <=> Acetate + NADPH + H+ (R00711, EC 1.2.1.-). Catalysed by aldehyde dehydrogenase: SP68_09110.
Ethanol <=> Acetaldehyde. Ethanol + NAD+ <=> Acetaldehyde + NADH + H+ (R00754, EC 1.1.1.1). Catalysed by S-(hydroxymethyl)glutathione dehydrogenase / alcohol dehydrogenase: SP68_03285; alcohol dehydrogenase: SP68_08015; acetaldehyde dehydrogenase / alcohol dehydrogenase: SP68_04630; alcohol dehydrogenase, propanol-preferring: SP68_02810; alcohol dehydrogenase: SP68_15170.
(R)-S-Lactoylglutathione => (R)-Lactate. (R)-S-Lactoylglutathione + H2O <=> Glutathione + (R)-Lactate (R01736, EC 3.1.2.6). Catalysed by hydroxyacylglutathione hydrolase: SP68_19605, SP68_23335.
(R)-Lactaldehyde <=> Methylglyoxal. (R)-Lactaldehyde + NAD+ <=> Methylglyoxal + NADH + H+ (R02527, EC 1.1.1.79). Catalysed by glyoxylate/hydroxypyruvate reductase: SP68_09060, SP68_23825.
Methylglyoxal => Pyruvate. Methylglyoxal + NAD+ + H2O <=> Pyruvate + NADH + H+ (R00203, EC 1.2.1.22). Catalysed by lactaldehyde dehydrogenase / glycolaldehyde dehydrogenase: SP68_00910.
(S)-Lactaldehyde => (S)-Lactate. (S)-Lactaldehyde + NAD+ + H2O <=> (S)-Lactate + NADH + H+ (R01446, EC 1.2.1.22). Catalysed by lactaldehyde dehydrogenase / glycolaldehyde dehydrogenase: SP68_00910.
(R)-S-Lactoylglutathione <=> Methylglyoxal. (R)-S-Lactoylglutathione <=> Glutathione + Methylglyoxal (R02530, EC 4.4.1.5). Catalysed by lactoylglutathione lyase: SP68_03480, SP68_03640.

## Other genes on the map
SP68_13735: bifunctional glyoxylate/hydroxypyruvate reductase B [K00090; EC 1.1.1.79, 1.1.1.81, 1.1.1.215]
SP68_05270: isomerase/hydrolase [K29029; EC 5.3.2.2]

## Compounds on the reference map, across all species
Pyruvate; Acetyl-CoA; Acetate; Oxaloacetate; Succinate; Formate; Thiamin diphosphate; Phosphoenolpyruvate; Malonyl-CoA; Acetaldehyde; Fumarate; (S)-Malate; (S)-Lactate; Acetyl phosphate; (R)-Lactate; Acetoacetyl-CoA; (S)-Lactaldehyde; Ethanol; Methylglyoxal; (R)-Lactaldehyde; (R)-2-Hydroxybutane-1,2,4-tricarboxylate; (R)-2-Ethylmalate; alpha-Isopropylmalate; Acetylenedicarboxylate; (R)-S-Lactoylglutathione; 2-Hydroxyethylenedicarboxylate; 2-(alpha-Hydroxyethyl)thiamine diphosphate; Acetyl adenylate; 2-Propylmalate; Enzyme N6-(lipoyl)lysine; Enzyme N6-(dihydrolipoyl)lysine; [Dihydrolipoyllysine-residue acetyltransferase] S-acetyldihydrolipoyllysine

## Modules complete in this genome
Phosphate acetyltransferase-acetate kinase pathway, acetyl-CoA => acetate (M00579)
CAM (Crassulacean acid metabolism), dark (M00168)
Pyruvate oxidation, pyruvate => acetyl-CoA (M00307)

## Related pathways
Glycolysis / Gluconeogenesis; Citrate cycle (TCA cycle); Fatty acid biosynthesis; Alanine, aspartate and glutamate metabolism; Glycine, serine and threonine metabolism; Valine, leucine and isoleucine biosynthesis; Lysine biosynthesis; Glyoxylate and dicarboxylate metabolism; Propanoate metabolism; Butanoate metabolism; Nicotinate and nicotinamide metabolism
